Carbohydrate metabolism > starch metabolism > biosynthesis > plastidial phosphoglucomutase
Brassica rapa, MapMan bin assignment (PLAZA 5.0)

Identifier: 3.2.2.2
Parent bin: Carbohydrate metabolism > starch metabolism > biosynthesis

Genes assigned to this bin (1):
- BraA10t43046Z
